Organism: Podiceps cristatus. Proteins placed by automatic annotation (unreviewed entries).

Other members. Genes: N338_01134 (A0A094KW46), N338_03321 (A0A094KY47), N338_10871 (A0A094KZH0), N338_08336 (A0A094L556), N338_12132 (A0A094NLF7)

Pathway: glycosylphosphatidylinositol-anchor biosynthesis (glycolipid biosynthesis) in Podiceps cristatus.
